A KEGG organism pathway
Organism: Oryza sativa japonica (Japanese rice) (Eukaryotes > Plants > Monocots > Grass family)
Derived from the reference map by orthology, which does not show that the pathway is active here.

[Reaction sequence 1 (genes listed for only part of it)]
Step 1: (9Z,12Z,15Z)-Octadecatrienoic acid => 13(S)-HPOT. (9Z,12Z,15Z)-Octadecatrienoic acid + Oxygen <=> 13(S)-HPOT (R07869, EC 1.13.11.12). Catalysed by lipoxygenase: 4328603, LOX2 (4331824), 4338358, CM-LOX1 (4345993), CM-LOX2 (4345994), 4352505, 4352509, 9267158.
Step 2: 13(S)-HPOT => (9Z,15Z)-(13S)-12,13-Epoxyoctadeca-9,11,15-trienoic acid. 13(S)-HPOT <=> (9Z,15Z)-(13S)-12,13-Epoxyoctadeca-9,11,15-trienoic acid + H2O (R07863, EC 4.2.1.92). Catalysed by hydroperoxide dehydratase: AOS3 (4328742), AOS4 (4328743), AOS (4332121), AOS (4334233).
Step 3: (9Z,15Z)-(13S)-12,13-Epoxyoctadeca-9,11,15-trienoic acid <=> (9S,13S,15Z)-12-Oxophyto-10,15-dienoate (R03402, EC 5.3.99.6). Catalysed by allene oxide cyclase: aoc (4333201).
Step 4: (9S,13S,15Z)-12-Oxophyto-10,15-dienoate => (9S,13S,15Z)-12-Oxo-10,11-dihydrophyto-15-enoate. (9S,13S,15Z)-12-Oxo-10,11-dihydrophyto-15-enoate + NADP+ <=> (9S,13S,15Z)-12-Oxophyto-10,15-dienoate + NADPH + H+ (R03401, EC 1.3.1.42). Catalysed by 12-oxophytodienoic acid reductase: OPR12 (107279821), 107279822, opdA (112936094), 136356083, 136356384, OPR7 (4329684), OPR4 (4340484), OPR-1 (4340485), OPR10 (4340486), OPR3 (4340487), opdA (4340490), OG1 (4345762), 9269485.
Step 5: (9S,13S,15Z)-12-Oxo-10,11-dihydrophyto-15-enoate => OPC8-CoA. ATP + (9S,13S,15Z)-12-Oxo-10,11-dihydrophyto-15-enoate + CoA <=> AMP + Diphosphate + OPC8-CoA (R07887, EC 6.2.1.-). Catalysed by OPC-8:0 CoA ligase 1: 107276326, 4CLL4 (4331515).
Step 6: OPC8-CoA => trans-2-Enoyl-OPC8-CoA. OPC8-CoA + FAD <=> trans-2-Enoyl-OPC8-CoA + FADH2 (R07888, EC 1.3.3.6). Catalysed by acyl-CoA oxidase: 4324062, 4337904, 4339846, 4340972, 4340976, 4340986, 4350881.
Step 7: trans-2-Enoyl-OPC8-CoA => 3-Oxo-OPC8-CoA. 3-Hydroxy-OPC8-CoA <=> trans-2-Enoyl-OPC8-CoA + H2O (R07889, EC 4.2.1.17). Catalysed by enoyl-CoA hydratase/3-hydroxyacyl-CoA dehydrogenase: 4326503, MFP (4328997), 4337848, 4338541. Alternatively: 3-Hydroxy-OPC8-CoA + NAD+ <=> 3-Oxo-OPC8-CoA + NADH + H+ (R07890, EC 1.1.1.211, 1.1.1.35). Catalysed by enoyl-CoA hydratase/3-hydroxyacyl-CoA dehydrogenase: 4326503, MFP, 4337848, 4338541.
Step 8: 3-Oxo-OPC8-CoA => OPC6-CoA. OPC6-CoA + Acetyl-CoA <=> CoA + 3-Oxo-OPC8-CoA (R07891, EC 2.3.1.16). Catalysed by acetyl-CoA acyltransferase 1: 4331150, 4348804.
Step 9: OPC6-CoA => trans-2-Enoyl-OPC6-CoA. OPC6-CoA + FAD <=> trans-2-Enoyl-OPC6-CoA + FADH2 (R07892, EC 1.3.3.6). Catalysed by acyl-CoA oxidase: 4324062, 4337904, 4339846, 4340972, 4340976, 4340986, 4350881.
Step 10: trans-2-Enoyl-OPC6-CoA => 3-Oxo-OPC6-CoA. 3-Hydroxy-OPC6-CoA <=> trans-2-Enoyl-OPC6-CoA + H2O (R07893, EC 4.2.1.17). Catalysed by enoyl-CoA hydratase/3-hydroxyacyl-CoA dehydrogenase: 4326503, MFP, 4337848, 4338541. Alternatively: 3-Hydroxy-OPC6-CoA + NAD+ <=> 3-Oxo-OPC6-CoA + NADH + H+ (R07894, EC 1.1.1.211, 1.1.1.35). Catalysed by enoyl-CoA hydratase/3-hydroxyacyl-CoA dehydrogenase: 4326503, MFP, 4337848, 4338541.
Step 11: 3-Oxo-OPC6-CoA => OPC4-CoA. OPC4-CoA + Acetyl-CoA <=> CoA + 3-Oxo-OPC6-CoA (R07895, EC 2.3.1.16). Catalysed by acetyl-CoA acyltransferase 1: 4331150, 4348804.
Step 12: OPC4-CoA => trans-2-Enoyl-OPC4-CoA. OPC4-CoA + FAD <=> trans-2-Enoyl-OPC4-CoA + FADH2 (R07896, EC 1.3.3.6). Catalysed by acyl-CoA oxidase: 4324062, 4337904, 4339846, 4340972, 4340976, 4340986, 4350881.
Step 13: trans-2-Enoyl-OPC4-CoA => 3-Oxo-OPC4-CoA. 3-Hydroxy-OPC4-CoA <=> trans-2-Enoyl-OPC4-CoA + H2O (R07897, EC 4.2.1.17). Catalysed by enoyl-CoA hydratase/3-hydroxyacyl-CoA dehydrogenase: 4326503, MFP, 4337848, 4338541. Alternatively: 3-Hydroxy-OPC4-CoA + NAD+ <=> 3-Oxo-OPC4-CoA + NADH + H+ (R07898, EC 1.1.1.211, 1.1.1.35). Catalysed by enoyl-CoA hydratase/3-hydroxyacyl-CoA dehydrogenase: 4326503, MFP, 4337848, 4338541.
Step 14: 3-Oxo-OPC4-CoA => (+)-7-Isojasmonic acid CoA. (+)-7-Isojasmonic acid CoA + Acetyl-CoA <=> CoA + 3-Oxo-OPC4-CoA (R07899, EC 2.3.1.16). Catalysed by acetyl-CoA acyltransferase 1: 4331150, 4348804.
Step 15: (+)-7-Isojasmonic acid CoA => (+)-7-Isojasmonic acid. Reaction R07902. No gene is listed for this step.

[Further reactions]
  (9Z,12Z,15Z)-Octadecatrienoic acid => 9(S)-HPOT. (9Z,12Z,15Z)-Octadecatrienoic acid + Oxygen <=> 9(S)-HPOT (R07864, EC 1.13.11.12). Catalysed by lipoxygenase: 4328603, LOX2, 4338358, CM-LOX1, CM-LOX2, 4352505, 4352509, 9267158.
  9(S)-HPOT => 9,10-EOT. 9(S)-HPOT <=> 9,10-EOT + H2O (R07865, EC 4.2.1.92). Catalysed by hydroperoxide dehydratase: AOS3, AOS4, AOS.
  9(S)-HPOT => 3,6-Nonadienal + 9-Oxononanoic acid. 9(S)-HPOT <=> 9-Oxononanoic acid + 3,6-Nonadienal (R07868). Catalysed by hydroperoxide lyase: 4328040.
  (9Z,12Z,15Z)-Octadecatrienoic acid => 2(R)-HPOT. (9Z,12Z,15Z)-Octadecatrienoic acid + Oxygen <=> 2(R)-HPOT (R12775, EC 1.13.11.92). Catalysed by fatty acid alpha-dioxygenase: 4352160.
  13(S)-HPOT => 3-Hexenal + 12-Oxo-9(Z)-dodecenoic acid. 13(S)-HPOT <=> 12-Oxo-9(Z)-dodecenoic acid + 3-Hexenal (R07870). Catalysed by hydroperoxide lyase: 4328040.
  3-Hexenal => 3-Hexenol. 3-Hexenal + NADH + H+ <=> 3-Hexenol + NAD+ (R10783, EC 1.1.1.1). Catalysed by alcohol dehydrogenase class-P: 4330090, 4348152, ADH1 (4350053), adh2 (4350054), 4350055.
  9-Hydroxy-12-oxo-10(E),15(Z)-octadecadienoic acid => 9-Hydroxy-12-oxo-15(Z)-octadecenoic acid. 9-Hydroxy-12-oxo-10(E),15(Z)-octadecadienoic acid + NADPH + H+ <=> 9-Hydroxy-12-oxo-15(Z)-octadecenoic acid + NADP+ (R12141, EC 1.3.1.-). Catalysed by chloroplastic oxoene reductase: 107276584, 4335574, 4335575, 4335599, 4347491, 4347496.
  (-)-Jasmonic acid => Methyl jasmonate. S-Adenosyl-L-methionine + (-)-Jasmonic acid <=> S-Adenosyl-L-homocysteine + Methyl jasmonate (R05759, EC 2.1.1.141). Catalysed by jasmonate O-methyltransferase: 4337529.
  Phosphatidylcholine => (9Z,12Z,15Z)-Octadecatrienoic acid. Phosphatidylcholine + H2O <=> 1-Acyl-sn-glycero-3-phosphocholine + (9Z,12Z,15Z)-Octadecatrienoic acid (R07859, EC 3.1.1.4). Catalysed by secretory phospholipase A2: OsJ_12288 (4333862); TAG lipase / steryl ester hydrolase / phospholipase A2 / LPA acyltransferase: 4327023, 4334536.
  Phosphatidylcholine => (9Z,12Z,15Z)-Octadecatrienoic acid. Phosphatidylcholine + H2O <=> 2-Acyl-sn-glycero-3-phosphocholine + (9Z,12Z,15Z)-Octadecatrienoic acid (R07860, EC 3.1.1.32). Catalysed by phospholipase A1: 107277936; phospholipase A1: 4336987, 9269832.

[Compounds on the reference map, across all species]
Phosphatidylcholine; (9S,13S,15Z)-12-Oxophyto-10,15-dienoate; (9Z,15Z)-(13S)-12,13-Epoxyoctadeca-9,11,15-trienoic acid; (9S,13S,15Z)-12-Oxo-10,11-dihydrophyto-15-enoate; 13(S)-HPOT; (9Z,12Z,15Z)-Octadecatrienoic acid; (-)-Jasmonic acid; 3-Hexenol; Methyl jasmonate; Stearidonic acid; Traumatic acid; Traumatin; 3-Hexenal; 12-Oxo-9(Z)-dodecenoic acid; 13(S)-HOT; (+)-7-Isojasmonic acid; (+)-7-Isomethyljasmonate; Etherolenic acid; Colnelenic acid; 9(S)-HPOT; 9-Oxononanoic acid; 3,6-Nonadienal; 9,10-EOT; 10-OPDA; 9(S)-HOT; OPC8-CoA; trans-2-Enoyl-OPC8-CoA; 3-Oxo-OPC8-CoA; OPC6-CoA; trans-2-Enoyl-OPC6-CoA; 3-Oxo-OPC6-CoA; OPC4-CoA; trans-2-Enoyl-OPC4-CoA; 3-Oxo-OPC4-CoA; (+)-7-Isojasmonic acid CoA; 2(R)-HPOT; 2(R)-HOT; Heptadecatrienal; Norlinolenic acid; Volicitin; 17-Hydroxylinolenic acid; (3Z)-Hex-3-en-1-yl acetate; 9-Hydroxy-12-oxo-10(E),15(Z)-octadecadienoic acid; 9-Hydroxy-12-oxo-15(Z)-octadecenoic acid

This pathway is alpha-Linolenic acid metabolism - Oryza sativa japonica (Japanese rice).
KEGG pathway osa00592
Class: Metabolism > Lipid metabolism

[Modules complete in this genome]
  Jasmonic acid biosynthesis (M00113)

[References]
  Schilmiller AL et al. Functional diversification of acyl-coenzyme A oxidases in jasmonic acid biosynthesis and action. Plant Physiol 143:812-24 (2007) doi:10.1104/pp.106.092916
  Cruz Castillo M et al. Gene-specific involvement of beta-oxidation in wound-activated responses in Arabidopsis. Plant Physiol 135:85-94 (2004) doi:10.1104/pp.104.039925
  Truman W et al. Arabidopsis systemic immunity uses conserved defense signaling pathways and is mediated by jasmonates. Proc Natl Acad Sci U S A 104:1075-80 (2007) doi:10.1073/pnas.0605423104
  Kuroda H et al. Identification and functional analyses of two cDNAs that encode fatty acid 9-/13-hydroperoxide lyase (CYP74C) in rice. Biosci Biotechnol Biochem 69:1545-54 (2005) doi:10.1271/bbb.69.1545
  Hamberg M. Hidden stereospecificity in the biosynthesis of divinyl ether fatty acids. FEBS J 272:736-43 (2005) doi:10.1111/j.1742-4658.2004.04510.x
  Hamberg M et al. Activation of the fatty acid alpha-dioxygenase pathway during bacterial infection of tobacco leaves. Formation of oxylipins protecting against cell death. J Biol Chem 278:51796-805 (2003) doi:10.1074/jbc.M310514200
  Creelman RA and Mulpuri R. The Oxylipin Pathway in Arabidopsis The Arabidopsis Book 1:e0012 (2002) doi:10.1199/tab.0012
